Organism: Chenopodium quinoa
Source: MapMan bin assignment (MapMan store resource 546)

Genes assigned to this bin (2):
- aur62003089-ra
- aur62007906-ra

MapMan bin: RNA processing > pre-RNA splicing > spliceosome assembly and disassembly > RNA helicase activities > RNA helicase (Prp22)
Identifier: 16.1.5.1.6
Parent bin: RNA processing > pre-RNA splicing > spliceosome assembly and disassembly > RNA helicase activities
